MapMan bin: Chromatin organisation > nucleosome remodeling > INO80 chromatin remodeling complex
Species: Sequoiadendron giganteum
Database: MapMan bin assignment (PLAZA 5.0)
Identifier: 12.4.3
Parent bin: Chromatin organisation > nucleosome remodeling
Child terms with annotated genes: Chromatin organisation > nucleosome remodeling > INO80 chromatin remodeling complex > ATPase component Ino80 (1); Chromatin organisation > nucleosome remodeling > INO80 chromatin remodeling complex > component ARP5 (2); Chromatin organisation > nucleosome remodeling > INO80 chromatin remodeling complex > component ARP8 (1); Chromatin organisation > nucleosome remodeling > INO80 chromatin remodeling complex > component IES6 (1); Chromatin organisation > nucleosome remodeling > INO80 chromatin remodeling complex > component IES2 (2)

Chromatin organisation > nucleosome remodeling > INO80 chromatin remodeling complex > ATPase component Ino80 (1):
SEGI_10397

Chromatin organisation > nucleosome remodeling > INO80 chromatin remodeling complex > component ARP5 (2):
SEGI_22941, SEGI_26540

Chromatin organisation > nucleosome remodeling > INO80 chromatin remodeling complex > component ARP8 (1):
SEGI_17334

Chromatin organisation > nucleosome remodeling > INO80 chromatin remodeling complex > component IES6 (1):
SEGI_00696

Chromatin organisation > nucleosome remodeling > INO80 chromatin remodeling complex > component IES2 (2):
SEGI_27113, SEGI_32478
